5-phospho-alpha-D-ribose 1-diphosphate biosynthesis in BD1-7 clade bacterium

Class: Metabolic intermediate biosynthesis. Proteins placed by automatic annotation (unreviewed entries).

Sub-pathway: 5-phospho-alpha-D-ribose 1-diphosphate from D-ribose 5-phosphate (route I)
Step 1 of 1: ribose-phosphate diphosphokinase (EC 2.7.6.1). Genes: prs (OPDIPICF_00262, A0A5S9MVD6)
  D-ribose 5-phosphate + ATP = 5-phospho-alpha-D-ribose 1-diphosphate + AMP + H(+) [RHEA:15609]
